MapMan bin: Protein modification > phosphorylation > protein aspartate phosphatase superfamily > FCP phosphatase families > subcluster G phosphatase
Species: Setaria viridis
Database: MapMan bin assignment (PLAZA 5.0)
Identifier: 18.4.26.1.4
Parent bin: Protein modification > phosphorylation > protein aspartate phosphatase superfamily > FCP phosphatase families

Genes assigned to this bin (2):
- LOC117847125 (mitochondrial import inner membrane translocase subunit TIM50)
- LOC117855187 (mitochondrial import inner membrane translocase subunit TIM50)
